Murein Recycling in Amycolatopsis xylanica CPCC 202699
Subsystem of EMBL GEMs Amycolatopsis xylanica CPCC 202699, a genome-scale metabolic model of Amycolatopsis xylanica CPCC 202699. It holds 16 reactions and 20 genes.
The model file names no subsystems; reactions are grouped by the subsystem or pathway that their identifiers have in BiGG, VMH, KEGG or MetaCyc, so a group may be only a fragment of its pathway.

reaction | equation | compartment | EC | gene rule | PMID
ALAALAD: D-alanine-D-alanine dipeptidase | D-Alanyl-D-alanine + H2O -> 2 D-Alanine | cytosol | 3.4.13.22 | WP_091293590.1 or WP_091293904.1 or WP_091295835.1 | -
MDDEP1pp: Murein D,D-endopeptidase (murein4px4p) (periplasm) | H2O + Two disacharide linked murein units, tetrapeptide corsslinked tetrapeptide (A2pm->D-ala) (middle of chain) -> Two linked disacharide tetrapeptide murein units (uncrosslinked, middle of chain) | periplasm | - | WP_091287667.1 or WP_091289052.1 | -
MLTGY1pp: Murein lytic transglycosylase (murein4p4p) (periplasm) | Two linked disacharide tetrapeptide murein units (uncrosslinked, middle of chain) -> 2 N-Acetyl-D-glucosamine(anhydrous)N-Acetylmuramyl-tetrapeptide | periplasm | - | - | -
AGM4PApp: N-Acetyl-D-glucosamine(anhydrous)N-Acetylmuramyl-tetrapeptide amidase (periplasm) | N-Acetyl-D-glucosamine(anhydrous)N-Acetylmuramyl-tetrapeptide + H2O -> L-alanine-D-glutamate-meso-2,6-diaminoheptanedioate-D-alanine + N-Acetyl-D-glucosamine(anhydrous)N-Acetylmuramic acid | periplasm | - | - | -
4PEPTabcpp: Tetrapeptide (LalaDgluMdapDala) transport via ABC system (periplasm) | ATP [cytosol] + H2O [cytosol] + L-alanine-D-glutamate-meso-2,6-diaminoheptanedioate-D-alanine [periplasm] -> L-alanine-D-glutamate-meso-2,6-diaminoheptanedioate-D-alanine [cytosol] + ADP [cytosol] + H+ [cytosol] + Phosphate [cytosol] | several | - | WP_091288363.1 and WP_091289274.1 and WP_091289806.1 and WP_091290018.1 and WP_091290022.1 | -
4PCP: Tetrapeptide L,D-carboxypeptidase | L-alanine-D-glutamate-meso-2,6-diaminoheptanedioate-D-alanine + H2O -> L-alanine-D-glutamate-meso-2,6-diaminoheptanedioate + D-Alanine | cytosol | - | WP_091287532.1 | -
UM3PL: UDP-N-acetylmuramate:L-alanyl-gamma-D-glutamyl-meso-diaminopimelate ligase | L-alanine-D-glutamate-meso-2,6-diaminoheptanedioate + ATP + UDP-N-acetylmuramate -> ADP + H+ + Phosphate + UDP-N-acetylmuramoyl-L-alanyl-D-gamma-glutamyl-meso-2,6-diaminopimelate | cytosol | - | - | -
AGMt2pp: GlcNAc-anhMurNAc transport in via proton symport (periplasm) | N-Acetyl-D-glucosamine(anhydrous)N-Acetylmuramic acid [periplasm] + H+ [periplasm] -> N-Acetyl-D-glucosamine(anhydrous)N-Acetylmuramic acid [cytosol] + H+ [cytosol] | several | - | - | -
AGMH: N-Acetyl-D-glucosamine(anhydrous)N-Acetylmuramyl beta -1,4-N-acetylglucosaminidase | N-Acetyl-D-glucosamine(anhydrous)N-Acetylmuramic acid + H2O -> N-Acetyl-D-glucosamine + 1,6-anhydrous-N-Acetylmuramate | cytosol | - | WP_091293082.1 | -
ACGAMK: N-acetylglucosamine kinase | N-Acetyl-D-glucosamine + ATP -> N-Acetyl-D-glucosamine 6-phosphate + ADP + H+ | cytosol | 2.7.1.59 | - | -
ANHMK: 1,6-anhydrous-N-Acetylmuramate kinase | 1,6-anhydrous-N-Acetylmuramate + ATP + H2O -> N-acetylmuramate 6-phosphate + ADP + H+ | cytosol | - | WP_091297582.1 | -
MLDEP1pp: Murein L,D-endopeptidase (murein3px3p) (periplasm) | H2O + Two disacharide linked murein units, tripeptide crosslinked tripeptide (A2pm->A2pm) (middle of chain) -> Two linked disacharide tripeptide murein units (uncrosslinked, middle of chain) | periplasm | - | WP_091288111.1 or WP_091288237.1 or WP_091288972.1 or WP_091294239.1 or WP_091298777.1 or WP_091299304.1 or WP_091299494.1 | -
MLTGY3pp: Murein lytic transglycosylase (murein3p3p) (periplasm) | Two linked disacharide tripeptide murein units (uncrosslinked, middle of chain) -> 2 N-Acetyl-D-glucosamine(anhydrous)N-Acetylmuramyl-tripeptide | periplasm | - | - | -
AGM3Pt2pp: GlcNAc-anhMurNAc tripeptide transport in via proton symport (periplasm) | N-Acetyl-D-glucosamine(anhydrous)N-Acetylmuramyl-tripeptide [periplasm] + H+ [periplasm] -> N-Acetyl-D-glucosamine(anhydrous)N-Acetylmuramyl-tripeptide [cytosol] + H+ [cytosol] | several | - | - | -
AGM3PH: N-Acetyl-D-glucosamine(anhydrous)N-Acetylmuramyl-tripeptide beta -1,4-N-acetylglucosaminidase | N-Acetyl-D-glucosamine(anhydrous)N-Acetylmuramyl-tripeptide + H2O -> N-Acetyl-D-glucosamine + 1,6-anhydrous-N-Acetylmuramyl-tripeptide | cytosol | - | WP_091293082.1 | -
AM3PA: Anhydrous-N-Acetylmuramyl-tripeptide amidase | 1,6-anhydrous-N-Acetylmuramyl-tripeptide + H2O -> L-alanine-D-glutamate-meso-2,6-diaminoheptanedioate + 1,6-anhydrous-N-Acetylmuramate | cytosol | - | - | -

Genes: WP_091287532.1, WP_091288363.1, WP_091289274.1, WP_091289806.1, WP_091290018.1, WP_091290022.1, WP_091293082.1, WP_091293590.1, WP_091293904.1, WP_091295835.1, WP_091297582.1, WP_091287667.1, WP_091289052.1, WP_091288111.1, WP_091288237.1, WP_091288972.1, WP_091294239.1, WP_091298777.1, WP_091299304.1, WP_091299494.1